Carbohydrate-active enzymes of one genome, by CAZy family (locus or protein name [GenBank protein]).
Glycoside Hydrolases (GH) in 47 proteins; GlycosylTransferases (GT) in 69 proteins; Polysaccharide Lyases (PL) in 1 proteins; Carbohydrate Esterases (CE) in 9 proteins; Carbohydrate-Binding Modules (CBM) in 6 proteins

GH1 (1): QA635_11345 [WFU34950.1]
GH3 (2): QA635_22960 (NagZ) [WFU29474.1]; QA635_02440 [WFU33338.1]
GH5 (2): QA635_11105 [WFU34904.1]; QA635_36380 [WFU31911.1]
GH12 (1): QA635_32535 [WFU31254.1]
GH13 (5): QA635_41210 [WFU32823.1]; QA635_12645 (TreS) [WFU35201.1]; QA635_12625 (TreY) [WFU35197.1]; QA635_41215 [WFU32824.1]; QA635_12650 [WFU35202.1]
GH15 (2): QA635_12660 [WFU35204.1]; QA635_08000 [WFU34355.1]
GH17 (2): QA635_05720 [WFU36798.1]; QA635_22525 [WFU29392.1]
GH17+GT2 (1): QA635_22535 [WFU29394.1]
GH18 (1): QA635_32635 [WFU31272.1]
GH19 (1): QA635_33935 [WFU31484.1]
GH23 (9): QA635_31540 [WFU31072.1]; QA635_19815 [WFU36540.1]; QA635_21490 [WFU29207.1]; QA635_20175 [WFU36945.1]; QA635_17875 [WFU36170.1]; QA635_39925 [WFU32577.1]; QA635_30690 [WFU30912.1]; QA635_04070 [WFU33632.1]; QA635_05320 [WFU33863.1]
GH28 (1): QA635_32440 [WFU31236.1]
GH38 (1): QA635_13180 [WFU35303.1]
GH39 (1): QA635_27825 [WFU30382.1]
GH77 (1): QA635_12655 (MalQ) [WFU35203.1]
GH79 (1): QA635_30195 [WFU30829.1]
GH102 (1): QA635_01040 [WFU37197.1]
GH103 (7): QA635_35445 [WFU31737.1]; QA635_18235 [WFU36238.1]; QA635_10315 [WFU34763.1]; QA635_37805 [WFU32178.1]; QA635_22845 [WFU29452.1]; QA635_10720 [WFU36856.1]; QA635_23250 [WFU29527.1]
GH176 (1): QA635_29560 [WFU30707.1]
GH186 (1): QA635_27560 [WFU30333.1]
GHnc (1): QA635_13145 [WFU35296.1]
GT2 (12): QA635_10600 [WFU34814.1]; QA635_32320 (NodC) [WFU31214.1]; QA635_39085 [WFU32419.1]; QA635_17230 [WFU36057.1]; QA635_21640 [WFU36962.1]; QA635_36115 [WFU31860.1]; QA635_27730 [WFU30366.1]; QA635_27775 [WFU30374.1]; QA635_27555 (MdoH) [WFU30332.1]; QA635_41105 [WFU32802.1]; QA635_27735 [WFU30367.1]; QA635_09415 [WFU34595.1]
GT2+GT4 (1): QA635_39100 [WFU32421.1]
GT4 (22): QA635_09320 [WFU34576.1]; QA635_11070 [WFU34899.1]; QA635_39065 [WFU32415.1]; QA635_15960 [WFU35821.1]; QA635_15495 [WFU35733.1]; QA635_27810 [WFU30379.1]; QA635_23500 [WFU29572.1]; QA635_20565 [WFU36678.1]; QA635_13215 [WFU35309.1]; QA635_02845 [WFU33414.1]; QA635_27865 [WFU30390.1]; QA635_15855 [WFU36902.1]; QA635_35050 [WFU31665.1]; QA635_27830 [WFU30383.1]; QA635_15480 (fragment) [WFU35730.1]; QA635_15575 [WFU35748.1]; QA635_08705 [WFU34475.1]; QA635_23490 [WFU29570.1]; QA635_15490 [WFU35732.1]; QA635_29570 [WFU30709.1]; QA635_27720 [WFU30364.1]; QA635_02850 [WFU33415.1]
GT5 (2): QA635_31205 (GlgA) [WFU31010.1]; QA635_29535 (GlgA) [WFU30703.1]
GT9 (1): QA635_15860 (WaaF) [WFU35801.1]
GT19 (1): QA635_21200 (LpxB) [WFU29151.1]
GT20 (4): QA635_32620 (fragment) [WFU31269.1]; QA635_32625 (fragment) [WFU31270.1]; QA635_32630 (fragment) [WFU31271.1]; QA635_02785 [WFU33403.1]
GT22 (1): QA635_39205 [WFU32439.1]
GT23 (1): QA635_32290 [WFU31208.1]
GT26 (2): QA635_09420 [WFU34596.1]; QA635_11095 [WFU36860.1]
GT28 (1): QA635_13485 (MurG) [WFU35361.1]
GT30 (1): QA635_36060 [WFU31849.1]
GT32 (1): QA635_01935 [WFU33244.1]
GT35 (1): QA635_04610 [WFU33733.1]
GT39 (1): QA635_10170 [WFU34736.1]
GT41 (1): QA635_10930 [WFU34872.1]
GT51 (6): QA635_28040 [WFU30424.1]; QA635_25540 [WFU29956.1]; QA635_21625 (PbpC) [WFU29229.1]; QA635_23535 [WFU29578.1]; QA635_41170 [WFU32815.1]; QA635_40915 (MtgA) [WFU37182.1]
GT112 (1): QA635_06195 [WFU34025.1]
GT119 (1): QA635_13480 (FtsW) [WFU35360.1]
GT121 (1): QA635_15875 [WFU35804.1]
GTnc (5): QA635_15580 [WFU35749.1]; QA635_27770 [WFU37033.1]; QA635_15885 [WFU35806.1]; QA635_15570 [WFU35747.1]; QA635_15585 [WFU35750.1]
PL12 (1): QA635_27815 [WFU30380.1]
CE4 (6): QA635_24195 [WFU29703.1]; QA635_01520 [WFU33166.1]; QA635_30090 (PuuE) [WFU30809.1]; QA635_19490 [WFU36476.1]; QA635_19495 [WFU36477.1]; QA635_32325 (NodB) [WFU31215.1]
CE8 (1): QA635_32435 [WFU31235.1]
CE9 (1): QA635_14320 (NagA) [WFU35512.1]
CE11 (1): QA635_13525 (LpxC) [WFU35367.1]
CBM48+GH13 (4): QA635_12640 (GlgB) [WFU35200.1]; QA635_03865 (GlgX) [WFU33599.1]; QA635_12635 (GlgX) [WFU35199.1]; QA635_12630 (TreZ) [WFU35198.1]
CBM50 (1): QA635_02985 [WFU33440.1]
CBM50+CBM50 (1): QA635_22905 [WFU29464.1]

This is Bradyrhizobium australafricanum 5G1B.